gene02629-v1.0-hybrid targets
Fragaria vesca, PlantRegMap

Method: promoter scan with the factor's binding motif, no further support

Genes with the motif in their promoter (490):
gene08012-v1.0-hybrid, gene10365-v1.0-hybrid, gene22665-v1.0-hybrid, gene12013-v1.0-hybrid, gene04402-v1.0-hybrid, gene18900-v1.0-hybrid, gene22624-v1.0-hybrid, gene18901-v1.0-hybrid, gene15708-v1.0-hybrid, gene31176-v1.0-hybrid, gene05184-v1.0-hybrid, gene26256-v1.0-hybrid, gene28455-v1.0-hybrid, gene12364-v1.0-hybrid, gene23888-v1.0-hybrid, gene21312-v1.0-hybrid, gene27889-v1.0-hybrid, gene13910-v1.0-hybrid, gene30353-v1.0-hybrid, gene30100-v1.0-hybrid, gene29778-v1.0-hybrid, gene11817-v1.0-hybrid, gene24206-v1.0-hybrid, gene00304-v1.0-hybrid, gene17991-v1.0-hybrid,
gene05015-v1.0-hybrid, gene13126-v1.0-hybrid, gene17388-v1.0-hybrid, gene13067-v1.0-hybrid, gene20404-v1.0-hybrid, gene09207-v1.0-hybrid, gene06487-v1.0-hybrid, gene34956-v1.0-hybrid, gene10631-v1.0-hybrid, gene23461-v1.0-hybrid, gene11614-v1.0-hybrid, gene05965-v1.0-hybrid, gene27426-v1.0-hybrid, gene02216-v1.0-hybrid, gene22086-v1.0-hybrid, gene02363-v1.0-hybrid, gene16204-v1.0-hybrid, gene24779-v1.0-hybrid, gene01654-v1.0-hybrid, gene08612-v1.0-hybrid, gene17729-v1.0-hybrid, gene21037-v1.0-hybrid, gene26938-v1.0-hybrid, gene25569-v1.0-hybrid, gene11320-v1.0-hybrid,
gene20095-v1.0-hybrid, gene22666-v1.0-hybrid, gene15227-v1.0-hybrid, gene00696-v1.0-hybrid, gene00964-v1.0-hybrid, gene09572-v1.0-hybrid, gene29701-v1.0-hybrid, gene29613-v1.0-hybrid, gene27258-v1.0-hybrid, gene27941-v1.0-hybrid, gene05754-v1.0-hybrid, gene10668-v1.0-hybrid, gene08834-v1.0-hybrid, gene01347-v1.0-hybrid, gene09109-v1.0-hybrid, gene09108-v1.0-hybrid, gene09330-v1.0-hybrid, gene16210-v1.0-hybrid, gene10236-v1.0-hybrid, gene28319-v1.0-hybrid, gene26033-v1.0-hybrid, gene20417-v1.0-hybrid, gene03672-v1.0-hybrid, gene08492-v1.0-hybrid, gene00754-v1.0-hybrid,
gene17354-v1.0-hybrid, gene02129-v1.0-hybrid, gene25227-v1.0-hybrid, gene15856-v1.0-hybrid, gene10729-v1.0-hybrid, gene34397-v1.0-hybrid, gene26734-v1.0-hybrid, gene14622-v1.0-hybrid, gene03387-v1.0-hybrid, gene08539-v1.0-hybrid, gene03062-v1.0-hybrid, gene17487-v1.0-hybrid, gene26224-v1.0-hybrid, gene18786-v1.0-hybrid, gene18515-v1.0-hybrid, gene18277-v1.0-hybrid, gene03765-v1.0-hybrid, gene22034-v1.0-hybrid, gene04498-v1.0-hybrid, gene11324-v1.0-hybrid, gene14253-v1.0-hybrid, gene02218-v1.0-hybrid, gene19601-v1.0-hybrid, gene25658-v1.0-hybrid, gene31803-v1.0-hybrid,
gene27459-v1.0-hybrid, gene07052-v1.0-hybrid, gene08186-v1.0-hybrid, gene03644-v1.0-hybrid, gene17472-v1.0-hybrid, gene24003-v1.0-hybrid, gene00782-v1.0-hybrid, gene12376-v1.0-hybrid, gene32509-v1.0-hybrid, gene22229-v1.0-hybrid, gene34010-v1.0-hybrid, gene06550-v1.0-hybrid, gene00389-v1.0-hybrid, gene34046-v1.0-hybrid, gene34260-v1.0-hybrid, gene11547-v1.0-hybrid, gene32253-v1.0-hybrid, gene10204-v1.0-hybrid, gene09023-v1.0-hybrid, gene24774-v1.0-hybrid, gene32652-v1.0-hybrid, gene14429-v1.0-hybrid, gene09230-v1.0-hybrid, gene01313-v1.0-hybrid, gene14301-v1.0-hybrid,
gene31804-v1.0-hybrid, gene05775-v1.0-hybrid, gene30252-v1.0-hybrid, gene08449-v1.0-hybrid, gene15770-v1.0-hybrid, gene26308-v1.0-hybrid, gene10470-v1.0-hybrid, gene28906-v1.0-hybrid, gene21912-v1.0-hybrid, gene28059-v1.0-hybrid, gene07871-v1.0-hybrid, gene02424-v1.0-hybrid, gene23001-v1.0-hybrid, gene21369-v1.0-hybrid, gene07737-v1.0-hybrid, gene28048-v1.0-hybrid, gene01655-v1.0-hybrid, gene15893-v1.0-hybrid, gene24707-v1.0-hybrid, gene34610-v1.0-hybrid, gene24458-v1.0-hybrid, gene26682-v1.0-hybrid, gene19306-v1.0-hybrid, gene02355-v1.0-hybrid, gene22566-v1.0-hybrid,
gene24866-v1.0-hybrid, gene04881-v1.0-hybrid, gene10601-v1.0-hybrid, gene35084-v1.0-hybrid, gene03276-v1.0-hybrid, gene19755-v1.0-hybrid, gene21368-v1.0-hybrid, gene14606-v1.0-hybrid, gene18738-v1.0-hybrid, gene03916-v1.0-hybrid, gene25746-v1.0-hybrid, gene08724-v1.0-hybrid, gene25871-v1.0-hybrid, gene11376-v1.0-hybrid, gene02622-v1.0-hybrid, gene23813-v1.0-hybrid, gene03495-v1.0-hybrid, gene28316-v1.0-hybrid, gene15917-v1.0-hybrid, gene25039-v1.0-hybrid, gene30725-v1.0-hybrid, gene03488-v1.0-hybrid, gene12685-v1.0-hybrid, gene28842-v1.0-hybrid, gene18156-v1.0-hybrid,
gene20303-v1.0-hybrid, gene02263-v1.0-hybrid, gene19878-v1.0-hybrid, gene24227-v1.0-hybrid, gene29268-v1.0-hybrid, gene10858-v1.0-hybrid, gene04922-v1.0-hybrid, gene08195-v1.0-hybrid, gene32576-v1.0-hybrid, gene19721-v1.0-hybrid, gene32073-v1.0-hybrid, gene06549-v1.0-hybrid, gene16813-v1.0-hybrid, gene02338-v1.0-hybrid, gene14800-v1.0-hybrid, gene01121-v1.0-hybrid, gene20754-v1.0-hybrid, gene18463-v1.0-hybrid, gene16509-v1.0-hybrid, gene07057-v1.0-hybrid, gene35008-v1.0-hybrid, gene01433-v1.0-hybrid, gene22445-v1.0-hybrid, gene22227-v1.0-hybrid, gene03872-v1.0-hybrid,
gene26538-v1.0-hybrid, gene04972-v1.0-hybrid, gene18231-v1.0-hybrid, gene24524-v1.0-hybrid, gene34238-v1.0-hybrid, gene07058-v1.0-hybrid, gene26016-v1.0-hybrid, gene03494-v1.0-hybrid, gene26528-v1.0-hybrid, gene11677-v1.0-hybrid, gene06632-v1.0-hybrid, gene23898-v1.0-hybrid, gene00165-v1.0-hybrid, gene18079-v1.0-hybrid, gene11458-v1.0-hybrid, gene05181-v1.0-hybrid, gene24762-v1.0-hybrid, gene16898-v1.0-hybrid, gene16465-v1.0-hybrid, gene30822-v1.0-hybrid, gene09122-v1.0-hybrid, gene23956-v1.0-hybrid, gene20339-v1.0-hybrid, gene18353-v1.0-hybrid, gene14691-v1.0-hybrid,
gene31776-v1.0-hybrid, gene24775-v1.0-hybrid, gene01095-v1.0-hybrid, gene27688-v1.0-hybrid, gene23162-v1.0-hybrid, gene18249-v1.0-hybrid, gene06040-v1.0-hybrid, gene34360-v1.0-hybrid, gene32406-v1.0-hybrid, gene02049-v1.0-hybrid, gene10501-v1.0-hybrid, gene01229-v1.0-hybrid, gene05323-v1.0-hybrid, gene28419-v1.0-hybrid, gene21843-v1.0-hybrid, gene27521-v1.0-hybrid, gene08650-v1.0-hybrid, gene12950-v1.0-hybrid, gene25507-v1.0-hybrid, gene11089-v1.0-hybrid, gene20326-v1.0-hybrid, gene20354-v1.0-hybrid, gene26440-v1.0-hybrid, gene23931-v1.0-hybrid, gene26763-v1.0-hybrid,
gene22676-v1.0-hybrid, gene31443-v1.0-hybrid, gene14130-v1.0-hybrid, gene29154-v1.0-hybrid, gene01689-v1.0-hybrid, gene12406-v1.0-hybrid, gene15750-v1.0-hybrid, gene25872-v1.0-hybrid, gene08342-v1.0-hybrid, gene12360-v1.0-hybrid, gene22569-v1.0-hybrid, gene17814-v1.0-hybrid, gene17427-v1.0-hybrid, gene34011-v1.0-hybrid, gene17432-v1.0-hybrid, gene28655-v1.0-hybrid, gene23485-v1.0-hybrid, gene24291-v1.0-hybrid, gene01837-v1.0-hybrid, gene24777-v1.0-hybrid, gene22790-v1.0-hybrid, gene26116-v1.0-hybrid, gene00363-v1.0-hybrid, gene22679-v1.0-hybrid, gene00625-v1.0-hybrid,
gene12359-v1.0-hybrid, gene27932-v1.0-hybrid, gene23239-v1.0-hybrid, gene15804-v1.0-hybrid, gene13588-v1.0-hybrid, gene29996-v1.0-hybrid, gene19129-v1.0-hybrid, gene14208-v1.0-hybrid, gene14156-v1.0-hybrid, gene16469-v1.0-hybrid, gene01986-v1.0-hybrid, gene27989-v1.0-hybrid, gene20809-v1.0-hybrid, gene22019-v1.0-hybrid, gene28870-v1.0-hybrid, gene34583-v1.0-hybrid, gene29536-v1.0-hybrid, gene15019-v1.0-hybrid, gene24612-v1.0-hybrid, gene30040-v1.0-hybrid, gene00714-v1.0-hybrid, gene14758-v1.0-hybrid, gene25054-v1.0-hybrid, gene21443-v1.0-hybrid, gene23497-v1.0-hybrid,
gene09397-v1.0-hybrid, gene11325-v1.0-hybrid, gene08764-v1.0-hybrid, gene04921-v1.0-hybrid, gene11070-v1.0-hybrid, gene21213-v1.0-hybrid, gene00300-v1.0-hybrid, gene22067-v1.0-hybrid, gene18864-v1.0-hybrid, gene28885-v1.0-hybrid, gene28851-v1.0-hybrid, gene15490-v1.0-hybrid, gene05361-v1.0-hybrid, gene20425-v1.0-hybrid, gene27000-v1.0-hybrid, gene29155-v1.0-hybrid, gene14584-v1.0-hybrid, gene15310-v1.0-hybrid, gene09689-v1.0-hybrid, gene13259-v1.0-hybrid, gene29069-v1.0-hybrid, gene22103-v1.0-hybrid, gene28703-v1.0-hybrid, gene12741-v1.0-hybrid, gene27164-v1.0-hybrid,
gene30407-v1.0-hybrid, gene27982-v1.0-hybrid, gene32701-v1.0-hybrid, gene29047-v1.0-hybrid, gene18893-v1.0-hybrid, gene32702-v1.0-hybrid, gene17184-v1.0-hybrid, gene10361-v1.0-hybrid, gene14813-v1.0-hybrid, gene16508-v1.0-hybrid, gene01935-v1.0-hybrid, gene20606-v1.0-hybrid, gene15481-v1.0-hybrid, gene35069-v1.0-hybrid, gene06619-v1.0-hybrid, gene08470-v1.0-hybrid, gene18320-v1.0-hybrid, gene02252-v1.0-hybrid, gene25139-v1.0-hybrid, gene02347-v1.0-hybrid, gene29702-v1.0-hybrid, gene23367-v1.0-hybrid, gene10081-v1.0-hybrid, gene03967-v1.0-hybrid, gene14614-v1.0-hybrid,
gene09648-v1.0-hybrid, gene09022-v1.0-hybrid, gene17894-v1.0-hybrid, gene34500-v1.0-hybrid, gene15424-v1.0-hybrid, gene23305-v1.0-hybrid, gene16244-v1.0-hybrid, gene15465-v1.0-hybrid, gene34008-v1.0-hybrid, gene11375-v1.0-hybrid, gene20885-v1.0-hybrid, gene21536-v1.0-hybrid, gene07478-v1.0-hybrid, gene34024-v1.0-hybrid, gene18912-v1.0-hybrid, gene30801-v1.0-hybrid, gene31914-v1.0-hybrid, gene20472-v1.0-hybrid, gene08011-v1.0-hybrid, gene17512-v1.0-hybrid, gene08343-v1.0-hybrid, gene05882-v1.0-hybrid, gene03735-v1.0-hybrid, gene27853-v1.0-hybrid, gene20139-v1.0-hybrid,
gene08722-v1.0-hybrid, gene14876-v1.0-hybrid, gene18021-v1.0-hybrid, gene11610-v1.0-hybrid, gene13358-v1.0-hybrid, gene14146-v1.0-hybrid, gene07790-v1.0-hybrid, gene23828-v1.0-hybrid, gene05218-v1.0-hybrid, gene20216-v1.0-hybrid, gene27999-v1.0-hybrid, gene05725-v1.0-hybrid, gene20366-v1.0-hybrid, gene07332-v1.0-hybrid, gene23494-v1.0-hybrid, gene17437-v1.0-hybrid, gene19882-v1.0-hybrid, gene15233-v1.0-hybrid, gene15125-v1.0-hybrid, gene24338-v1.0-hybrid, gene01723-v1.0-hybrid, gene13026-v1.0-hybrid, gene27291-v1.0-hybrid, gene29696-v1.0-hybrid, gene00362-v1.0-hybrid,
gene16762-v1.0-hybrid, gene13004-v1.0-hybrid, gene17650-v1.0-hybrid, gene27070-v1.0-hybrid, gene25975-v1.0-hybrid, gene32637-v1.0-hybrid, gene19995-v1.0-hybrid, gene03981-v1.0-hybrid, gene15991-v1.0-hybrid, gene23404-v1.0-hybrid, gene21877-v1.0-hybrid, gene29924-v1.0-hybrid, gene12836-v1.0-hybrid, gene08303-v1.0-hybrid, gene28733-v1.0-hybrid, gene19608-v1.0-hybrid, gene25638-v1.0-hybrid, gene03061-v1.0-hybrid, gene32402-v1.0-hybrid, gene18238-v1.0-hybrid, gene19236-v1.0-hybrid, gene00716-v1.0-hybrid, gene02645-v1.0-hybrid, gene08879-v1.0-hybrid, gene23597-v1.0-hybrid,
gene06290-v1.0-hybrid, gene03362-v1.0-hybrid, gene31749-v1.0-hybrid, gene07938-v1.0-hybrid, gene25747-v1.0-hybrid, gene25931-v1.0-hybrid, gene32636-v1.0-hybrid, gene16406-v1.0-hybrid, gene35127-v1.0-hybrid, gene24778-v1.0-hybrid, gene27804-v1.0-hybrid, gene04471-v1.0-hybrid, gene20803-v1.0-hybrid, gene32321-v1.0-hybrid, gene04215-v1.0-hybrid, gene34993-v1.0-hybrid, gene19837-v1.0-hybrid, gene13793-v1.0-hybrid, gene17516-v1.0-hybrid, gene21292-v1.0-hybrid, gene30415-v1.0-hybrid, gene27247-v1.0-hybrid, gene04961-v1.0-hybrid, gene19811-v1.0-hybrid, gene25041-v1.0-hybrid,
gene06319-v1.0-hybrid, gene22226-v1.0-hybrid, gene16018-v1.0-hybrid, gene02003-v1.0-hybrid, gene00330-v1.0-hybrid, gene20698-v1.0-hybrid, gene30677-v1.0-hybrid, gene32256-v1.0-hybrid, gene12634-v1.0-hybrid, gene09724-v1.0-hybrid, gene02496-v1.0-hybrid, gene28167-v1.0-hybrid, gene18462-v1.0-hybrid, gene26507-v1.0-hybrid, gene30449-v1.0-hybrid, gene22619-v1.0-hybrid, gene08517-v1.0-hybrid, gene09201-v1.0-hybrid, gene04533-v1.0-hybrid, gene14399-v1.0-hybrid, gene25061-v1.0-hybrid, gene30253-v1.0-hybrid, gene21319-v1.0-hybrid, gene14225-v1.0-hybrid, gene19838-v1.0-hybrid,
gene28315-v1.0-hybrid, gene22346-v1.0-hybrid, gene19411-v1.0-hybrid, gene34869-v1.0-hybrid, gene24900-v1.0-hybrid, gene02244-v1.0-hybrid, gene17376-v1.0-hybrid, gene26201-v1.0-hybrid, gene03731-v1.0-hybrid, gene10922-v1.0-hybrid, gene26014-v1.0-hybrid, gene11042-v1.0-hybrid, gene22228-v1.0-hybrid, gene30622-v1.0-hybrid, gene19743-v1.0-hybrid
